# Glyoxylate and dicarboxylate metabolism - Bradyrhizobium yuanmingense CB1024
KEGG pathway byu00630
Organism: Bradyrhizobium yuanmingense CB1024 (Prokaryotes > Bacteria > Alphaproteobacteria > Hyphomicrobiales)
The steps and any description are KEGG's general ones. This genome's genes are matched to them by orthology.
Only part of this genome's gene assignments is listed here.
Class: Metabolism > Carbohydrate metabolism

[Reactions]
* Glyoxylate + L-Glutamate => 2-Oxoglutarate + Glycine. Glycine + 2-Oxoglutarate <=> Glyoxylate + L-Glutamate (R00372, EC 2.6.1.44). Catalysed by alanine-glyoxylate transaminase / serine-glyoxylate transaminase / serine-pyruvate transaminase: N2605_36140.
* Glyoxylate => Glycine. L-Alanine + Glyoxylate <=> Pyruvate + Glycine (R00369, EC 2.6.1.44). Catalysed by alanine-glyoxylate transaminase / serine-glyoxylate transaminase / serine-pyruvate transaminase: N2605_36140.
* L-Serine + Glyoxylate <=> Hydroxypyruvate + Glycine (R00588, EC 2.6.1.45). Catalysed by alanine-glyoxylate transaminase / serine-glyoxylate transaminase / serine-pyruvate transaminase: N2605_36140.
* Glycine => Ammonia. Glycine + Tetrahydrofolate + NAD+ <=> 5,10-Methylenetetrahydrofolate + Ammonia + CO2 + NADH + H+ (R01221, EC 1.4.1.27). Catalysed by dihydrolipoyl dehydrogenase: lpdA (N2605_18080), lpdA (N2605_35785); glycine cleavage system T protein (aminomethyltransferase): gcvT (N2605_22485).
* Oxalyl-CoA => Formyl-CoA. Oxalyl-CoA <=> Formyl-CoA + CO2 (R01908, EC 4.1.1.8). Catalysed by oxalyl-CoA decarboxylase: oxc (N2605_11555).
* Formyl-CoA => Oxalyl-CoA + Formate. Formyl-CoA + Oxalate <=> Formate + Oxalyl-CoA (R07290, EC 2.8.3.16). Catalysed by formyl-CoA transferase: frc (N2605_11550).
* Hydroxypyruvate <=> 2-Hydroxy-3-oxopropanoate (R01394, EC 5.3.1.22). Catalysed by hydroxypyruvate isomerase: hyi (N2605_11600).
* 4-Hydroxy-2-oxoglutarate <=> Pyruvate + Glyoxylate (R00470, EC 4.1.3.42). Catalysed by 2-dehydro-3-deoxyphosphogluconate aldolase / (4S)-4-hydroxy-2-oxoglutarate aldolase: eda (N2605_13870).
* N-Formylderivatives => Formate. 10-Formyltetrahydrofolate + H2O <=> Formate + Tetrahydrofolate (R00944, EC 3.5.1.10). Catalysed by formyltetrahydrofolate deformylase: purU (N2605_23400).
